TGFBR3 regulates activin signaling

Organism: Gallus gallus
Source: Reactome R-GGA-9839406

Inferred computationally, by protein orthology, from the curated human pathway; names of forms and residue numbers follow that pathway's proteins.

Parent pathway: Signaling by TGFBR3

References, PMID: 10746731, 12493742, 11278442

Steps in order:

Reaction 1: Inhibin-A binding to TGFBR3
Equation: TGFBR3 [plasma membrane] + INHIBIN-A [extracellular region] → INHIBIN-A:TGFBR3 [plasma membrane]
Where:
  INHIBIN-A = complex of INHBA, INHA
  INHIBIN-A:TGFBR3 = complex of TGFBR3, INHIBIN-A
References, PMID: 11278442
Follows, from another pathway: TGFBR3 translocation to plasma membrane (in TGFBR3 PTM regulation)
Followed by: step 2

Reaction 2: InhibinA-TGFBR3 binding to ACVR2A
Equation: ACVR2A + INHIBIN-A:TGFBR3 → INHIBIN-A:TGFBR3:ACVR2A
Location: plasma membrane
Where:
  INHIBIN-A:TGFBR3:ACVR2A = complex of ACVR2A, INHIBIN-A:TGFBR3
References, PMID: 10746731, 12493742

Participating genes (4): ACVR2A, INHA, INHBA, TGFBR3